EMBL GEMs Treponema maltophilum ATCC 51939, a genome-scale metabolic model of Treponema maltophilum ATCC 51939: subsystems with one or two reactions
The model file names no subsystems; reactions are grouped by the subsystem or pathway that their identifiers have in BiGG, VMH, KEGG or MetaCyc, so a group may be only a fragment of its pathway.

PHAs Metabolism
- (R)-3-Hydroxytetradecanoyl-[acyl-carrier protein] + CoA ⇌ Acyl carrier protein + (R)-3-hydroxytetradecanoyl-coa in the cytosol. 3 Hydroxyacyl ACPCoA Transacylase, no gene assigned.
- 3-Oxotetradecanoyl-CoA + H+ + NADPH ⇌ NADP+ + (R)-3-hydroxytetradecanoyl-coa in the cytosol. 3R  3 Hydroxyacyl CoANADP oxidoreductase (EC 1.1.1.36), no gene assigned.

Benzoate degradation
- CoA + 3-Oxoadipyl-CoA → Acetyl-CoA + Succinyl-CoA in the cytosol. 3-oxoadipyl-CoA thiolase (EC 2.3.1.174), no gene assigned.

Aminosugars metabolism
- N-Acetyl-D-glucosamine 6-phosphate ⇌ N-Acetyl-D-glucosamine 1-phosphate in the cytosol. Phosphoacetylglucosamine mutase (EC 5.4.2.3), no gene assigned.

Propanoate metabolism
- ATP + CoA + Propionate (n-C3:0) → AMP + Propanoyl-CoA + Diphosphate in the cytosol. Acetyl-CoA synthase (propionate) (EC 6.2.1.17), encoded by WP_016526346.1.

Nucleotides
- DAMP + DATP ⇌ 2 DADP in the cytosol. Adenylate kinase (d form), encoded by WP_016526238.1.

IMP Biosynthesis
- 5-amino-1-(5-phospho-D-ribosyl)imidazole + CO2 ⇌ 5-amino-1-(5-phospho-D-ribosyl)imidazole-4-carboxylate + H+ in the cytosol. Phosphoribosylaminoimidazole carboxylase (EC 4.1.1.21), no gene assigned.

TCA cycle
- NAD+ + Dihydrolipoamide → H+ + NADH + Lipoamide in the cytosol. Pyruvate dehydrogenase (dihydrolipoamide dehydrogenase) reversible (EC 1.8.1.4), encoded by WP_016524361.1 or WP_016524702.1.
- 2-Oxoglutarate + H+ + Lipoamide ⇌ CO2 + S Succinyldihydrolipoamide in the cytosol. Oxoglutarate dehydrogenase (lipoamide) (EC 1.2.4.2), no gene assigned.

Glycerolipid metabolism
- D-Glyceraldehyde + H+ + NADPH → Glycerol + NADP+ in the cytosol. Alcohol dehydrogenase  glycerol  NADP (EC 1.1.1.72), encoded by WP_016525893.1.
- D-Glyceraldehyde + H2O + NAD+ → (R)-Glycerate + 2 H+ + NADH in the cytosol. D-Glyceraldehyde dehydrogenase (EC 1.2.1.3), encoded by WP_016524419.1.

Tryptophan metabolism
- H2O + NAD+ + Indole 3 acetaldehyde → 2 H+ + NADH + Indole 3 acetate in the cytosol. Aldehyde dehydrogenase (indole-3-acetaldehyde, NAD) (EC 1.2.1.3), encoded by WP_016524419.1.
- 2-Oxoglutarate + L-Tryptophan ⇌ L-Glutamate + Indolepyruvate in the cytosol. Tryptophan transaminase (EC 2.6.1.27), encoded by WP_016524605.1 or WP_016525311.1 or WP_016525387.1.

ATP-driven transport
- ATP [cytosol] + H2O [cytosol] + L-Arginine [extracellular space] → ADP [cytosol] + L-Arginine [cytosol] + H+ [cytosol] + Phosphate [cytosol]. L-arginine transport via ABC system (EC 3.6.3.21), no gene assigned.
- ATP [cytosol] + H2O [cytosol] + L-Threonine [extracellular space] → ADP [cytosol] + H+ [cytosol] + Phosphate [cytosol] + L-Threonine [cytosol]. L-threonine transport via ABC system, encoded by WP_016526170.1 and WP_016526171.1 and WP_016526172.1 and WP_016526173.1 and WP_016526174.1.

Urea cycle/amino group metabolism
- L-Arginine + H2O → Ornithine + Urea in the cytosol. Arginase (EC 3.5.3.1), encoded by WP_016526540.1.

Alanine, aspartate and glutamate metabolism
- L-Aspartate + H+ → L-Alanine + CO2 in the cytosol. Aspartate 4-decarboxylase (EC 4.1.1.12), encoded by WP_016525498.1.

Glycine, serine and threonine metabolism
- Betaine aldehyde + H2O + NAD+ → Glycine betaine + 2 H+ + NADH in the cytosol. Betaine-aldehyde dehydrogenase (EC 1.2.1.8), no gene assigned.

Other Amino Acid Metabolism
- Choline + NAD+ → Betaine aldehyde + H+ + NADH in the cytosol. Choline dehydrogenase (EC 1.1.1.1), encoded by WP_016525937.1 or WP_016526339.1.

Fatty Acid Metabolism
- H+ + NADPH + O2 + Palmitoyl-CoA (n-C16:0CoA) → 2 H2O + Hexadecenoyl-CoA (n-C16:1CoA) + NADP+ in the cytosol. Palmitoyl CoA desaturase  n C160CoA   n C161CoA (EC 1.14.19.1), no gene assigned.
- H+ + NADPH + O2 + Stearoyl-CoA (n-C18:0CoA) → 2 H2O + NADP+ + Octadecenoyl-CoA (n-C18:1CoA) in the cytosol. Stearoyl CoA desaturase  n C180CoA   n C181CoA (EC 1.14.19.1), no gene assigned.

Lysine biosynthesis
- 2,3-Dihydrodipicolinate + H+ + NADH ⇌ NAD+ + 2,3,4,5-Tetrahydrodipicolinate in the cytosol. Dihydrodipicolinate reductase (NADH) reversible (EC 1.3.1.26), encoded by WP_016525851.1.

Phenylacetyl-CoA pathway
- CoA + 2 H2O + 1,2-Dihydroxy-1,2-dihydrophenylacetyl-CoA → (3S)-3-Hydroxyadipyl-CoA + Acetyl-CoA + H+ + H2 in the cytosol. 1,2-Dihydroxy-1,2-dihydrophenylacetyl-CoA Hydratase/Isomerase/Ketothiolase complex, no gene assigned.

Polyprenyl Metabolism
- Farnesyl diphosphate + 7 Isopentenyl diphosphate → 7 Diphosphate + All trans Decaprenyl diphosphate in the cytosol. Decaprenyl synthase (EC 2.5.1.91), encoded by WP_016525418.1.
- Isopentenyl diphosphate + All trans Decaprenyl diphosphate → Diphosphate + Undecaprenyl diphosphate in the cytosol. Undecaprenyl-diphosphate synthase, encoded by WP_016525418.1.

Fatty acid activation
- ATP + CoA + Hexadecanoate (n-C16:0) → AMP + Palmitoyl-CoA (n-C16:0CoA) + Diphosphate in the cytosol. Fatty acid  CoA ligase  hexadecanoate (EC 6.2.1.3), encoded by WP_016524368.1 or WP_016525392.1.

Glyoxylate Metabolism
- ATP + (R)-Glycerate → 3-Phospho-D-glycerate + ADP + H+ in the cytosol. Glycerate kinase (EC 2.7.1.31), encoded by WP_016524585.1.

Glyoxylate and dicarboxylate metabolism
- Glycolate + O2 → Glyoxylate + Hydrogen peroxide in the cytosol. Glycolate oxidase (EC 1.1.3.15), no gene assigned.

Methylglyoxal Metabolism
- H2O + (R)-S-Lactoylglutathione → Reduced glutathione + H+ + D-Lactate in the cytosol. Hydroxyacylglutathione hydrolase (EC 3.1.2.6), encoded by WP_084663123.1.
- Dihydroxyacetone phosphate → Methylglyoxal + Phosphate in the cytosol. Methylglyoxal synthase (EC 4.2.3.3), spontaneous (no gene).

Calvin cycle/Pentose phosphate pathway
- (R)-S-Lactoylglutathione ⇌ Reduced glutathione + Methylglyoxal in the cytosol. Glyoxalase I; Ni-dependent (EC 4.4.1.5), no gene assigned.

Nitrite metabolism
- 2 H+ + NADH + Hydroxylamine → H2O + NAD+ + Ammonium in the cytosol. Hydroxylamine reductase (EC 1.7.99.1), encoded by WP_016524866.1.

Butanoate metabolism
- CO2 + H2O ⇌ H+ + Bicarbonate in the cytosol. HCO3 equilibration reaction (EC 4.2.1.1), spontaneous (no gene).

Lipids
- Acetyl-CoA + 17 H+ + 6 Malonyl-CoA + 12 NADPH → 6 CO2 + 7 CoA + 5 H2O + 12 NADP+ + Tetradecanoate (n-C14:0) in the cytosol. B-ketoacyl synthetase (n-C14:0) (EC 2.3.1.41), encoded by WP_016526425.1 and WP_016526428.1.

Fatty acid elongation
- Acetyl-CoA + 20 H+ + 7 Malonyl-CoA + 14 NADPH → 7 CO2 + 8 CoA + 6 H2O + Hexadecanoate (n-C16:0) + 14 NADP+ in the cytosol. B-ketoacyl synthetase (palmitate, n-C16:0) (EC 2.3.1.85), encoded by WP_016526425.1 and WP_016526428.1.

Starch and sucrose metabolism
- H2O + Maltose → 2 D-Glucose in the cytosol. Alpha glucosidase (EC 3.2.1.20), encoded by WP_016525162.1 or WP_016526239.1.

Vitamins and Cofactor Biosynthesis
- 2-C-methyl-D-erythritol 2,4-cyclodiphosphate + H+ + Ferredoxin (reduced form 4:2) → 1-hydroxy-2-methyl-2-(E)-butenyl 4-diphosphate + H2O + Ferredoxin (oxidized form 4:2) in the cytosol. 2C-methyl-D-erythritol 2,4 cyclodiphosphate dehydratase, encoded by WP_016525272.1.
- FADH2 + H+ + 5,10-Methylenetetrahydrofolate → 5-Methyltetrahydrofolate + FAD in the cytosol. 5,10-methylenetetrahydrofolate reductase (FADH2) (EC 1.7.99.5), no gene assigned.

Photosynthesis
- H+ + NADPH + 0.5 O2 → H2O + NADP+ in the cytosol. Mehler reaction (EC 1.6.3.2), encoded by WP_016524638.1.

Inositol phosphate metabolism
- D-Glucose 6-phosphate → 1D-myo-Inositol 1-phosphate in the cytosol. Myo Inositol 1 phosphate synthase (EC 5.5.1.4), no gene assigned.

Nicotinate and nicotinamide metabolism
- H+ + Nicotinate + 5-Phospho-alpha-D-ribose 1-diphosphate → Nicotinate D-ribonucleotide + Diphosphate in the cytosol. NAPRTase (EC 2.4.2.11), encoded by WP_016524985.1.

Nitrogen metabolism
- 2 H+ + Nitrate + 2 Reduced ferredoxin → H2O + Nitrite + 2 Oxidized ferredoxin in the cytosol. Ferredoxin-nitrate reductase (EC 1.7.7.2), no gene assigned.

Purine metabolism
- ATP + IDP → ADP + ITP in the cytosol. Nucleoside diphosphate kinase  ATPIDP (EC 2.7.4.6), encoded by WP_016525933.1.

Biomass and maintenance functions
- ATP + H2O → ADP + H+ + Phosphate in the cytosol. Nucleoside-triphosphatase (ATP) (EC 3.6.4.9), encoded by WP_016525653.1 or WP_016525830.1 or WP_040846830.1.
- ATP + H2O → ADP + H+ + Phosphate in the cytosol. ATP maintenance requirement (EC 3.6.1.15, 3.6.1.3, 3.6.1.5), spontaneous (no gene).

Nitrate Reduction Pathway
- 5 H+ + Nitrite + 2 Ferredoxin (reduced form 4:2) → H2O + 2 Ferredoxin (oxidized form 4:2) + Hydroxylamine in the cytosol. Nitrite Reductase (hydroxylamine forming), no gene assigned.

Phenylalanine metabolism
- H2 + O2 + Phenylacetyl-CoA → 1,2-Dihydroxy-1,2-dihydrophenylacetyl-CoA in the cytosol. Phenylacetyl-CoA oxygenase/reductase, no gene assigned.

Respiration
- ATP + Diphosphate → ADP + Inorganic triphosphate in the cytosol. Polyphosphate kinase, encoded by WP_016526381.1.

PEP-dependent transporter
- Phosphoenolpyruvate [cytosol] + D-Sorbitol [extracellular space] → Pyruvate [cytosol] + D-Sorbitol 6-phosphate [cytosol]. D-sorbitol transport via PEP:Pyr PTS, no gene assigned.

Oxidoreduction of electron transfer metabolites
- H+ + NADPH + Succinyl-CoA ⇌ CoA + NADP+ + Succinic semialdehyde in the cytosol. Succinyl-coA reductase (NADPH) (EC 1.2.1.76), encoded by WP_016524402.1.

SUCC transport
- ATP [cytosol] + H2O [cytosol] + Succinate [extracellular space] → ADP [cytosol] + H+ [cytosol] + Phosphate [cytosol] + Succinate [cytosol]. Succinate transport via ABC system, encoded by WP_016526078.1.

Glycine, serine, alanine, and threonine metabolism
- L-Threonine → Acetaldehyde + Glycine in the cytosol. Threonine aldolase (EC 4.1.2.5), encoded by WP_016526562.1.

Nucleotide interconversion
- DUMP + Reduced FMN + 5,10-Methylenetetrahydrofolate → DTMP + FMN + 5,6,7,8-Tetrahydrofolate in the cytosol. TMDSf (EC 2.1.1.45), no gene assigned.

Thiamine metabolism
- H2O + Thiamin → 4-Amino-5-hydroxymethyl-2-methylpyrimidine + 4-Methyl-5-(2-hydroxyethyl)-thiazole + H+ in the cytosol. Thiaminase (EC 3.5.99.2), no gene assigned.

Sulfur metabolism
- 2 Reduced glutathione + Thiosulfate ⇌ Oxidized glutathione + Hydrogen sulfide + Sulfite in the cytosol. Thiosulfate Reductase (EC 2.8.1.3), no gene assigned.

UREA CYCLE
- 2 H+ + H2O + Urea → CO2 + 2 Ammonium in the cytosol. Urease (EC 3.5.1.5), no gene assigned.